Pathway: Nicotinate and nicotinamide metabolism - Gemella sanguinis
KEGG pathway gsa00760
Organism: Gemella sanguinis (Prokaryotes > Bacteria > Bacilli > Gemella)
Derived from the reference map by orthology, which does not show that the pathway is active here.
Only part of this genome's gene assignments is listed here.
Class: Metabolism > Metabolism of cofactors and vitamins

[Reactions]
* Nicotinate D-ribonucleotide <=> Deamino-NAD+. ATP + Nicotinate D-ribonucleotide <=> Diphosphate + Deamino-NAD+ (R03005, EC 2.7.7.1, 2.7.7.18). Catalysed by nicotinate-nucleotide adenylyltransferase: nadD (FOC50_02315); HTH-type transcriptional regulator, transcriptional repressor of NAD biosynthesis genes: FOC50_07090.
* Deamino-NAD+ => NAD+. ATP + Deamino-NAD+ + Ammonia <=> AMP + Diphosphate + NAD+ (R00189, EC 6.3.1.5). Catalysed by NAD+ synthase: nadE (FOC50_05255).
* Nicotinate D-ribonucleoside <=> Nicotinate. Nicotinate D-ribonucleoside + Orthophosphate <=> Nicotinate + alpha-D-Ribose 1-phosphate + H+ (R02295, EC 2.4.2.1). Catalysed by purine-nucleoside phosphorylase: deoD (FOC50_02025).
* Nicotinamide D-ribonucleotide <=> NAD+. ATP + Nicotinamide D-ribonucleotide <=> Diphosphate + NAD+ (R00137, EC 2.7.7.1, 2.7.7.18). Catalysed by nicotinate-nucleotide adenylyltransferase: nadD; HTH-type transcriptional regulator, transcriptional repressor of NAD biosynthesis genes: FOC50_07090.
* Nicotinamide-beta-riboside <=> Nicotinamide. Nicotinamide-beta-riboside + Orthophosphate <=> Nicotinamide + alpha-D-Ribose 1-phosphate (R02294, EC 2.4.2.1). Catalysed by purine-nucleoside phosphorylase: deoD.
* Nicotinamide-beta-riboside => Nicotinamide D-ribonucleotide. ATP + Nicotinamide-beta-riboside <=> ADP + Nicotinamide D-ribonucleotide (R02324, EC 2.7.1.22). Catalysed by HTH-type transcriptional regulator, transcriptional repressor of NAD biosynthesis genes: FOC50_07090.
